Pathway: Non-homologous end-joining - Mycolicibacter minnesotensis
KEGG pathway mmin03450
Organism: Mycolicibacter minnesotensis (Prokaryotes > Bacteria > Actinomycetota > Mycolicibacter)
Projected from a reference pathway through KEGG orthologs, so not all of it need apply to this organism.
Class: Genetic Information Processing > Replication and repair

Nonhomologous end joining (NHEJ) eliminates DNA double-strand breaks (DSBs) by direct ligation. NHEJ involves binding of the KU heterodimer to double-stranded DNA ends, recruitment of DNA-PKcs (MRX complex in yeast), processing of ends, and recruitment of the DNA ligase IV (LIG4)-XRCC4 complex, which brings about ligation. A recent study shows that bacteria accomplish NHEJ using just two proteins (Ku and DNA ligase), whereas eukaryotes require many factors. NHEJ repairs DSBs at all stages of the cell cycle, bringing about the ligation of two DNA DSBs without the need for sequence homology, and so is error-prone.

Genes
  mku (MMIN_25040): non-homologous end joining protein Ku [K10979]
  ligD (MMIN_25050): multifunctional non-homologous end joining protein LigD [K01971; EC 6.5.1.1]
